Fatty acid biosynthesis in Coprobacter fastidiosus NSB1 = JCM 33896

Class: Lipid metabolism. Proteins placed by automatic annotation (unreviewed entries).

Member: beta-ketoacyl-[acyl-carrier-protein] synthase III (EC 2.3.1.180). Genes: fabH (BC742_2339, A0A495VMW3)
  malonyl-[ACP] + acetyl-CoA + H(+) = 3-oxobutanoyl-[ACP] + CO2 + CoA [RHEA:12080]
Member: 3-oxoacyl-[acyl-carrier-protein] reductase (EC 1.1.1.100). Genes: BC742_0236 (A0A495WJ96)
  a (3R)-hydroxyacyl-[ACP] + NADP(+) = a 3-oxoacyl-[ACP] + NADPH + H(+) [RHEA:17397]
Member: beta-ketoacyl-[acyl-carrier-protein] synthase I (EC 2.3.1.41); beta-ketoacyl-[acyl-carrier-protein] synthase II (EC 2.3.1.179). Genes: BC742_1090 (A0A495WDZ4)
  a fatty acyl-[ACP] + malonyl-[ACP] + H(+) = a 3-oxoacyl-[ACP] + holo-[ACP] + CO2 [RHEA:22836]
  (9Z)-hexadecenoyl-[ACP] + malonyl-[ACP] + H(+) = 3-oxo-(11Z)-octadecenoyl-[ACP] + holo-[ACP] + CO2 [RHEA:55040]
Other members. Genes: acpP (BC742_1089, A0A495WB66)
